Organism: Aquilegia oxysepala
Source: MapMan bin assignment (PLAZA 5.0)

Genes assigned to this bin (5):
Aqoxy1G02107, Aqoxy1G02108, Aqoxy241s003, Aqoxy3G03249, Aqoxy5G04384

MapMan bin: Protein translocation > chloroplast > outer envelope TOC translocation system > receptor GTPase (Toc33/Toc34)
Identifier: 23.1.2.3
Parent bin: Protein translocation > chloroplast > outer envelope TOC translocation system
